Diterpenoid biosynthesis - Bipolaris sorokiniana
KEGG pathway bsc00904
Organism: Bipolaris sorokiniana (Eukaryotes > Fungi > Ascomycetes > Dothideomycetes)
Projected from a reference pathway through KEGG orthologs, so not all of it need apply to this organism.
Class: Metabolism > Metabolism of terpenoids and polyketides

Reactions:
Geranylgeranyl diphosphate <=> ent-Copalyl diphosphate (R02068, EC 5.5.1.13). Catalysed by ent-copalyl diphosphate/ent-kaurene synthase: COCSADRAFT_104215.
ent-Copalyl diphosphate => ent-Kaurene. ent-Copalyl diphosphate <=> ent-Kaurene + Diphosphate (R05092, EC 4.2.3.19). Catalysed by ent-copalyl diphosphate/ent-kaurene synthase: COCSADRAFT_104215.
ent-Kaurene => Kaur-16-en-18-ol. ent-Kaurene + [Reduced NADPH---hemoprotein reductase] + Oxygen <=> Kaur-16-en-18-ol + [Oxidized NADPH---hemoprotein reductase] + H2O (R06291, EC 1.14.14.86). Catalysed by ent-kaurene oxidase: COCSADRAFT_185928.
Kaur-16-en-18-ol => Kaur-16-en-18-al. Kaur-16-en-18-ol + [Reduced NADPH---hemoprotein reductase] + Oxygen <=> Kaur-16-en-18-al + [Oxidized NADPH---hemoprotein reductase] + 2 H2O (R06292, EC 1.14.14.86). Catalysed by ent-kaurene oxidase: COCSADRAFT_185928.
Kaur-16-en-18-al => Kaur-16-en-18-oic acid. Kaur-16-en-18-al + [Reduced NADPH---hemoprotein reductase] + Oxygen <=> Kaur-16-en-18-oic acid + [Oxidized NADPH---hemoprotein reductase] + H2O (R06293, EC 1.14.14.86). Catalysed by ent-kaurene oxidase: COCSADRAFT_185928.
